Planctomicrobium mucosum SH668

Carbohydrate-active enzymes of this genome, by CAZy family (locus or protein name [GenBank protein]).
Taxonomy ID: 3448126
Lineage: cellular organisms; Bacteria; Pseudomonadati; PVC group; Planctomycetota; Planctomycetia; Planctomycetales; Planctomycetaceae; Planctomicrobium
Glycoside Hydrolases (GH) in 17 proteins; GlycosylTransferases (GT) in 37 proteins; Carbohydrate Esterases (CE) in 9 proteins; Carbohydrate-Binding Modules (CBM) in 11 proteins

GH5 (1): SH668x_002433 [XXR01992.1]
GH10 (1): SH668x_002621 [XXR02172.1]
GH13 (1): SH668x_000160 [XXR03474.1]
GH18 (1): SH668x_003069 [XXR02608.1]
GH33 (1): SH668x_002636 [XXR02186.1]
GH57 (2): SH668x_002688 [XXR02237.1]; SH668x_003123 [XXR02661.1]
GH133 (1): SH668x_001094 [XXR04374.1]
GH140 (1): SH668x_002709 [XXR02258.1]
GH177 (2): SH668x_001655 [XXR04909.1]; SH668x_002733 [XXR02282.1]
GH186 (1): SH668x_002711 [XXR02260.1]
GHnc (3): SH668x_001093 [XXR04373.1]; SH668x_003545 [XXR03066.1]; SH668x_003792 [XXR03304.1]
GT1 (1): SH668x_001430 [XXR04697.1]
GT2 (12): SH668x_002953 [XXR02496.1]; SH668x_002856 (fragment) [XXR05241.1]; SH668x_003804 [XXR03316.1]; SH668x_002846 [XXR02391.1]; SH668x_000808 [XXR04096.1]; SH668x_002500 [XXR02056.1]; SH668x_002713 (MdoH) [XXR02262.1]; SH668x_001866 [XXR05115.1]; SH668x_002173 [XXR01742.1]; SH668x_002692 (fragment) [XXR02241.1]; SH668x_001806 [XXR05055.1]; SH668x_002533 [XXR02088.1]
GT2+GT2 (1): SH668x_001286 [XXR04562.1]
GT4 (11): SH668x_002950 [XXR02493.1]; SH668x_000229 [XXR03542.1]; SH668x_000161 [XXR03475.1]; SH668x_002947 [XXR02490.1]; SH668x_003163 [XXR02701.1]; SH668x_001284 [XXR04560.1]; SH668x_001957 [XXR01530.1]; SH668x_002902 [XXR02446.1]; SH668x_002175 (fragment) [XXR01744.1]; SH668x_000509 [XXR03808.1]; SH668x_003617 [XXR03137.1]
GT5 (1): SH668x_002687 (GlgA) [XXR02236.1]
GT19 (1): SH668x_003627 (LpxB) [XXR03147.1]
GT26 (1): SH668x_000577 [XXR03872.1]
GT28 (1): SH668x_001895 [XXR05143.1]
GT30 (1): SH668x_003054 [XXR02593.1]
GT35 (1): SH668x_002144 (GlgP) [XXR01713.1]
GT119 (2): SH668x_001894 [XXR05142.1]; SH668x_002879 [XXR02423.1]
GTnc (4): SH668x_000690 [XXR03982.1]; SH668x_002946 [XXR02489.1]; SH668x_003632 [XXR03152.1]; SH668x_002741 [XXR02289.1]
CE9 (1): SH668x_001883 (fragment) [XXR05131.1]
CE11 (1): SH668x_000633 (LpxC) [XXR03926.1]
CE14 (3): SH668x_002992 [XXR02533.1]; SH668x_003811 [XXR03323.1]; SH668x_001690 (Bshb1) [XXR04944.1]
CE15 (1): SH668x_003156 [XXR02694.1]
CE19 (1): SH668x_001678 [XXR04932.1]
CE20 (2): SH668x_003262 [XXR02796.1]; SH668x_002033 [XXR01603.1]
CBM4 (1): SH668x_002397 [XXR01956.1]
CBM32 (1): SH668x_001716 [XXR04970.1]
CBM38 (1): SH668x_002504 [XXR02060.1]
CBM47 (1): SH668x_000976 [XXR04261.1]
CBM48+GH13 (2): SH668x_000428 (GlgB) [XXR03733.1]; SH668x_002719 [XXR02268.1]
CBM50 (1): SH668x_002588 [XXR02141.1]
CBM51 (1): SH668x_000347 [XXR03653.1]
CBM67 (1): SH668x_001350 [XXR04623.1]
CBMnc (2): SH668x_000920 [XXR04206.1]; SH668x_003366 [XXR02892.1]